# Proteoglycans in cancer - Prionailurus viverrinus (fishing cat)
KEGG pathway pviv05205
Organism: Prionailurus viverrinus (fishing cat) (Eukaryotes > Animals > Mammals > Carnivora)
Genes are placed on KEGG's reference pathway by orthology. The organism may not use every step.
Class: Human Diseases > Cancer: overview

Interactions and regulation (reference wiring, genes placed by orthology)
- HPSE/HPSE2 changes state to SDC1.
- SDC1 indirectly activates MAPK1/MAPK3 by phosphorylation.
- MAPK1/MAPK3 indirectly induces expression of MMP9, PLAU and PLAUR.
- MMP9 inhibits SDC1.
- ERBB2 activates GRB2.
- ERBB2 binds CD44.
- CD44 activates VAV2/VAV1/VAV3.
- CD44 binds Hyaluronic acid.
- VAV2/VAV1/VAV3 activates RAC1.
- GRB2 indirectly activates HRAS group (HRAS, KRAS, NRAS, RRAS, RRAS2, MRAS).
- HRAS group activates BRAF/RAF1/ARAF.
- BRAF/RAF1/ARAF activates MAP2K1/MAP2K2 by phosphorylation.
- MAP2K1/MAP2K2 activates MAPK1/MAPK3 by phosphorylation.
- SRC activates HCLS1/CTTN by phosphorylation.
- COL1A1/COL1A2 activates ITGA2/ITGB1.
- VTN activates ITGAV/ITGB3.
- VTN binds Heparan sulfate.
- Heparan sulfate binds ITGA2/ITGB1.
- SDC1 activates ITGAV/ITGB3.
- CD44 binds CDC42 and IQGAP1.
- IQGAP1 activates MAPK1/MAPK3.
- MAPK1/MAPK3 phosphorylates ELK1 and ESR1.
- ESR1 induces expression of CCND1.
- ELK1 induces expression of CCND1.
- CDC42 activates PAK1.
- PAK1 binds FLNA and TIAM1.
- TIAM1 activates RAC1.
- RAC1 acts indirectly on PAK1.
- The complex of CDC42 + IQGAP1 binds ACTG1/ACTB.
- FN1 binds Heparan sulfate.
- FN1 activates ITGAV/ITGB5.
- Binding domain for HGF in heparin/heparan sulfate binds HGF.
- HGF activates MET.
- MET activates GAB1 and GRB2.
- BRAF/RAF1/ARAF indirectly activates MAPK1/MAPK3 by phosphorylation.
- GAB1 activates PIK3CD group (PIK3CD, PIK3CB, PIK3CA, PIK3R2, PIK3R1, PIK3R3).
- PIK3CD group indirectly activates AKT2/AKT3/AKT1 by phosphorylation.
- CD44 activates TIAM1, ARHGEF1 and ARHGEF12.
- ARHGEF12 activates RHOA.
- RHOA activates PLCE1.
- PLCE1 acts indirectly on ITPR1/ITPR2/ITPR3.
- ITPR1/ITPR2/ITPR3 indirectly activates CAMK2G group (CAMK2G, CAMK2B, CAMK2D, CAMK2A).
- CAMK2G group phosphorylates FLNA.
- ARHGEF1 binds RHOA.
- RHOA binds ROCK1/ROCK2.
- ROCK1/ROCK2 acts indirectly on ANK1/ANK2/ANK3.
- ROCK1/ROCK2 activates GAB1, SLC9A1 and PPP1CA group (PPP1CA, PPP1CC, PPP1CB, PPP1R12A, PPP1R12B, PPP1R12C) by phosphorylation.
- ANK1/ANK2/ANK3 binds TIAM1.
- FN1 activates ITGA5/ITGB1 and SDC2.
- SDC2 activates EZR, RDX and MSN.
- EZR activates ACTG1/ACTB.
- MSN activates ACTG1/ACTB.
- RDX activates ACTG1/ACTB.
- SDC1 activates WNT1.
- WNT1 activates FZD2 group (FZD2, FZD3, FZD4, FZD8, FZD5, FZD6, FZD1, FZD7, FZD10, FZD9).
- FZD2 group indirectly activates CTNNB1.
- CD44 binds ANK1/ANK2/ANK3.
- ANK1/ANK2/ANK3 activates ITPR1/ITPR2/ITPR3.
- CD44 binds NANOG/125163096 [NANOG]/125163845 [NANOG] and TWIST2/TWIST1.
- NANOG/125163096 [NANOG]/125163845 [NANOG] binds the complex of DDX5 + DROSHA and STAT3.
- FN1 binds Binding domain for FGF2 in heparin/heparan sulfate.
- FN1 activates SDC4.
- Binding domain for FGF2 in heparin/heparan sulfate binds FGF2.
- FGF2 activates FGFR1.
- FGFR1 activates FRS2 and PLCG1/PLCG2.
- PLCG1/PLCG2 indirectly activates PRKCA/PRKCB/PRKCG.
- FRS2 indirectly activates the complex of GRB2 + PTPN11/125174008 [PTPN11].
- The complex of GRB2 + PTPN11/125174008 [PTPN11] activates SOS1/SOS2.
- SOS1/SOS2 activates HRAS group.
- HRAS group indirectly activates MAPK1/MAPK3 by phosphorylation.
- ITGA5/ITGB1 activates SRC.
- SRC activates PTK2.
- SDC4 activates PRKCA, NUDT16L1, PXN and PTK2.
- The complex of EGFR + CAV1/CAV2/CAV3 acts indirectly on CD63.
- Binding domain for FGF2 in heparin/heparan sulfate binds HBEGF.
- FGFR1 indirectly activates MAPK1/MAPK3 by phosphorylation.
- HBEGF activates EGFR.
- EGFR indirectly activates MAPK1/MAPK3 by phosphorylation.
- GPC1 activates HBEGF and FGF2.
- DCN binds IGF1, EGFR, the complex of TLR2 + TLR4, ERBB2/ERBB3/ERBB4 and MET.
- DCN inhibits TGFB1.
- IGF1 binds IGF1R.
- IGF1R activates PIK3CD group by phosphorylation.
- PIK3CD group indirectly activates PDPK1.
- AKT2/AKT3/AKT1 indirectly activates MTOR.
- MTOR activates RPS6KB2/RPS6KB1 by phosphorylation.
- RPS6KB2/RPS6KB1 activates the complex of EIF4B + RPS6/125151839 [RP-S6e]/125152371 [RP-S6e].
- PDPK1 indirectly activates RPS6KB2/RPS6KB1.
- EGFR indirectly activates CASP3 and MAPK1/MAPK3.
- MAPK1/MAPK3 indirectly induces expression of CDKN1A.
- ERBB2/ERBB3/ERBB4 indirectly inhibits CTNNB1, MYC and HIF1A.
- MYC induces expression of TFAP4.
- TFAP4 inhibits CDKN1A.
- CTNNB1 induces expression of VEGFA.
- HIF1A induces expression of VEGFA.
- The complex of TLR2 + TLR4 indirectly induces expression of PDCD4, TNF and IL12B.
- MET binds CBL.
- CBL indirectly inhibits MYC, CTNNB1 and HIF1A.
- CBL indirectly induces expression of TIMP3 and THBS1.
- THBS1 inhibits MMP2 and MMP9.
- MMP2 inhibits VEGFA.
- VEGFA inhibits KDR.
- MMP9 inhibits VEGFA.
- TIMP3 inhibits MMP2 and MMP9.
- Heparan sulfate binds WNT1 group (WNT1, WNT2, WNT2B, WNT3, WNT3A, WNT4, WNT5A, WNT5B, WNT6, WNT7A, WNT7B, WNT8B, WNT8A, WNT9B, WNT9A, WNT10B, WNT10A, WNT11, WNT16).
- WNT1 group activates FZD2 group.
- GPC3 activates IGF2 and WNT1 group.
- IGF2 activates IGF1R.
- IGF1R indirectly activates MAPK1/MAPK3 by phosphorylation.
- SHH/IHH binds Heparan sulfate.
- SHH/IHH activates GPC3.
- SHH/IHH dissociates from PTCH1.
- PTCH1 binds SMO.
- LUM activates FASLG.
- LUM inhibits MDM2 and TGFB2.
- FASLG activates FAS.
- TGFB2 indirectly activates SMAD2 by phosphorylation.
- MDM2 inhibits TP53.
- HSPG2 activates ITGA2/ITGB1 and VEGFA.
- HSPG2 changes state to HSPG2.
- ITGA2/ITGB1 activates PTPN6 and PRKACA/PRKACB.
- PTPN6 inhibits KDR by dephosphorylation.
- PRKACA/PRKACB activates PTK2 by phosphorylation.
- PTK2 activates MAPK14 group (MAPK14, MAPK13, MAPK12, MAPK11).
- MAPK14 group activates HSPB2 by phosphorylation.
- VEGFA activates KDR.
- Heparan sulfate binds VEGFA.

Genes
- WNT2 (125160216): protein Wnt-2 [K00182]
- WNT2B (125171980): protein Wnt-2b isoform X1 [K00182]
- WNT3 (125151215): proto-oncogene Wnt-3 [K00312]
- WNT3A (125160069): protein Wnt-3a [K00312]
- WNT4 (125172782): protein Wnt-4 isoform X1 [K00408]
- WNT5A (125160630): protein Wnt-5a isoform X1 [K00444]
- WNT5B (125170942): protein Wnt-5b [K00444]
- WNT6 (125174071): protein Wnt-6 [K00445]
- WNT7A (125161015): protein Wnt-7a isoform X1 [K00572]
- WNT7B (125171258): protein Wnt-7b [K00572]
- WNT8B (125147616): protein Wnt-8b [K00714]
- WNT8A (125171462): protein Wnt-8a [K00714]
- PIK3CD (125172980): phosphatidylinositol 4,5-bisphosphate 3-kinase catalytic subunit delta isoform isoform X1 [K00922; EC 2.7.1.153]
- PIK3CB (125174838): phosphatidylinositol 4,5-bisphosphate 3-kinase catalytic subunit beta isoform [K00922; EC 2.7.1.153]
- PIK3CA (125175184): phosphatidylinositol 4,5-bisphosphate 3-kinase catalytic subunit alpha isoform [K00922; EC 2.7.1.153]
- WNT9B (125152224): protein Wnt-9b isoform X1 [K01064]
- WNT9A (125160070): protein Wnt-9a isoform X1 [K01064]
- PLCG1 (125161716): 1-phosphatidylinositol 4,5-bisphosphate phosphodiesterase gamma-1 isoform X1 [K01116; EC 3.1.4.11]
- PLAU (125147422): urokinase-type plasminogen activator [K01348; EC 3.4.21.73]
- WNT10B (125170371): protein Wnt-10b [K01357]
- WNT10A (125174069): protein Wnt-10a [K01357]
- 125150348: procathepsin L-like [K01365; EC 3.4.22.15]
- 125150379: procathepsin L-like isoform X1 [K01365; EC 3.4.22.15]
- 125150381: procathepsin L-like isoform X1 [K01365; EC 3.4.22.15]
- 125150423: procathepsin L-like isoform X1 [K01365; EC 3.4.22.15]
- 125150425: procathepsin L isoform X1 [K01365; EC 3.4.22.15]
- 125150451: LOW QUALITY PROTEIN: procathepsin L-like [K01365; EC 3.4.22.15]
- 125150860: procathepsin L-like isoform X1 [K01365; EC 3.4.22.15]
- 125150861: procathepsin L-like [K01365; EC 3.4.22.15]
- 125150957: procathepsin L [K01365; EC 3.4.22.15]
- WNT11 (125176907): protein Wnt-11 [K01384]
- MMP2 (125153390): 72 kDa type IV collagenase [K01398; EC 3.4.24.24]
- MMP9 (125163039): matrix metalloproteinase-9 [K01403; EC 3.4.24.35]
- WNT16 (125161262): protein Wnt-16 [K01558]
- CTNNB1 (125174795): catenin beta-1 [K02105]
- CASP3 (125163566): caspase-3 isoform X1 [K02187; EC 3.4.22.56]
- FZD2 (125158384): frizzled-2 [K02235]
- FZD3 (125164287): frizzled-3 isoform X1 [K02329]
- FZD4 (125177054): frizzled-4 [K02354]
- FZD8 (125171085): frizzled-8 [K02375]
- FZD5 (125172587): frizzled-5 [K02375]
- FZD6 (125156618): frizzled-6 [K02376]
- FZD1 (125150691): frizzled-1 [K02432]
- FZD7 (125172467): frizzled-7 isoform X1 [K02432]
- PIK3R2 (125150373): phosphatidylinositol 3-kinase regulatory subunit beta [K02649]
- PIK3R1 (125161995): phosphatidylinositol 3-kinase regulatory subunit alpha isoform X1 [K02649]
- PIK3R3 (125172124): phosphatidylinositol 3-kinase regulatory subunit gamma isoform X1 [K02649]
- PRKCA (125151135): protein kinase C alpha type [K02677; EC 2.7.11.13]
- HRAS (125146782): GTPase HRas isoform X1 [K02833]
- FZD10 (125149242): frizzled-10 [K02842]
- FZD9 (125154616): frizzled-9 [K02842]
- RPS6 (125150290): 40S ribosomal protein S6 [K02991]
- 125151839: small subunit ribosomal protein S6e [K02991]
- 125152371: small subunit ribosomal protein S6e [K02991]
- SOS1 (125161831): son of sevenless homolog 1 isoform X1 [K03099]
- SOS2 (125167677): son of sevenless homolog 2 isoform X1 [K03099]
- TNF (125165327): tumor necrosis factor [K03156]
- WNT1 (125170971): proto-oncogene Wnt-1 [K03209]
- EIF4B (125169539): eukaryotic translation initiation factor 4B isoform X1 [K03258]
- DROSHA (125162549): ribonuclease 3 isoform X1 [K03685; EC 3.1.26.3]
- PLAUR (125153507): plasminogen activator, urokinase receptor [K03985]
- PRKACA (125160305): cAMP-dependent protein kinase catalytic subunit alpha isoform X1 [K04345; EC 2.7.11.11]
- PRKACB (125172461): cAMP-dependent protein kinase catalytic subunit beta isoform X1 [K04345; EC 2.7.11.11]
- EGFR (125160878): epidermal growth factor receptor isoform X1 [K04361; EC 2.7.10.1]
- FGFR1 (125163506): fibroblast growth factor receptor 1 isoform X1 [K04362; EC 2.7.10.1]
- GRB2 (125151442): growth factor receptor-bound protein 2 [K04364]
- BRAF (125152888): serine/threonine-protein kinase B-raf isoform X1 [K04365; EC 2.7.11.1]
- RAF1 (125152491): RAF proto-oncogene serine/threonine-protein kinase isoform X1 [K04366; EC 2.7.11.1]
- MAP2K1 (125167652): dual specificity mitogen-activated protein kinase kinase 1 [K04368; EC 2.7.12.2]
- MAP2K2 (125149335): dual specificity mitogen-activated protein kinase kinase 2 [K04369; EC 2.7.12.2]
- MAPK1 (125149069): mitogen-activated protein kinase 1 [K04371; EC 2.7.11.24]
- MAPK3 (125154521): mitogen-activated protein kinase 3 isoform X1 [K04371; EC 2.7.11.24]
- ELK1 (125157234): ETS domain-containing protein Elk-1 [K04375]
- MYC (125156689): myc proto-oncogene protein [K04377]
- FASLG (125154937): tumor necrosis factor ligand superfamily member 6 [K04389]
- FAS (125148091): tumor necrosis factor receptor superfamily member 6 isoform X1 [K04390]
- RAC1 (125154068): ras-related C3 botulinum toxin substrate 1 isoform X1 [K04392]
- CDC42 (125172271): cell division control protein 42 homolog isoform X1 [K04393]
- PAK1 (125176605): serine/threonine-protein kinase PAK 1 [K04409; EC 2.7.11.1]
- FLNA (125159301): filamin-A isoform X1 [K04437]
- MAPK14 (125165418): mitogen-activated protein kinase 14 isoform X1 [K04441; EC 2.7.11.24]
- MAPK13 (125166301): mitogen-activated protein kinase 13 isoform X1 [K04441; EC 2.7.11.24]
- MAPK12 (125170093): mitogen-activated protein kinase 12 [K04441; EC 2.7.11.24]
- MAPK11 (125170095): mitogen-activated protein kinase 11 [K04441; EC 2.7.11.24]
- TP53 (125151405): cellular tumor antigen p53 [K04451]
- AKT2 (125152911): RAC-beta serine/threonine-protein kinase isoform X1 [K04456; EC 2.7.11.1]
- AKT3 (125155304): RAC-gamma serine/threonine-protein kinase isoform X1 [K04456; EC 2.7.11.1]
- AKT1 (125167750): RAC-alpha serine/threonine-protein kinase [K04456; EC 2.7.11.1]
- SMAD2 (125148749): mothers against decapentaplegic homolog 2 isoform X1 [K04500]
- CCND1 (125176918): G1/S-specific cyclin-D1 [K04503]
- RHOA (125151867): transforming protein RhoA [K04513]
- ROCK1 (125148757): rho-associated protein kinase 1 isoform X1 [K04514; EC 2.7.11.39]
- CAMK2G (125147418): calcium/calmodulin-dependent protein kinase type II subunit gamma isoform X1 [K04515; EC 2.7.11.17]
- CAMK2B (125160440): calcium/calmodulin-dependent protein kinase type II subunit beta isoform X1 [K04515; EC 2.7.11.17]
- CAMK2D (125163373): calcium/calmodulin-dependent protein kinase type II subunit delta isoform X1 [K04515; EC 2.7.11.17]
- CAMK2A (125171549): calcium/calmodulin-dependent protein kinase type II subunit alpha [K04515; EC 2.7.11.17]
- DCN (125170327): decorin [K04660]
- RPS6KB2 (125147134): ribosomal protein S6 kinase beta-2 isoform X1 [K04688; EC 2.7.11.1]
- RPS6KB1 (125151143): ribosomal protein S6 kinase beta-1 isoform X1 [K04688; EC 2.7.11.1]
- STAT3 (125158440): signal transducer and activator of transcription 3 isoform X1 [K04692]
- CBL (125176046): E3 ubiquitin-protein ligase CBL isoform X1 [K04707; EC 2.3.2.27]
- ITPR1 (125160881): inositol 1,4,5-triphosphate receptor type 1 [K04958]
- ITPR2 (125169550): inositol 1,4,5-triphosphate receptor type 2 [K04959]
- ITPR3 (125165400): inositol 1,4,5-triphosphate receptor type 3 [K04960]
- ERBB2 (125158497): receptor tyrosine-protein kinase erbB-2 [K05083; EC 2.7.10.1]
- ERBB3 (125169914): receptor tyrosine-protein kinase erbB-3 [K05084; EC 2.7.10.1]
- ERBB4 (125171576): receptor tyrosine-protein kinase erbB-4 [K05085; EC 2.7.10.1]
- IGF1R (125167768): insulin-like growth factor 1 receptor isoform X1 [K05087; EC 2.7.10.1]
- KDR (125164023): vascular endothelial growth factor receptor 2 isoform X1 [K05098; EC 2.7.10.1]
- MET (125160764): hepatocyte growth factor receptor isoform X1 [K05099; EC 2.7.10.1]
- IL12B (125148412): interleukin-12 subunit beta [K05425]
- VEGFA (125165878): vascular endothelial growth factor A [K05448]
- IGF1 (125171123): insulin-like growth factor I isoform X1 [K05459]
- HGF (125160804): hepatocyte growth factor isoform X1 [K05460]
- ACTG1 (125151565): actin, cytoplasmic 2 [K05692]
- ACTB (125154076): actin, cytoplasmic 1 [K05692]
- PTPN6 (125170363): tyrosine-protein phosphatase non-receptor type 6 isoform X1 [K05697; EC 3.1.3.48]
- SRC (125162234): proto-oncogene tyrosine-protein kinase Src [K05704; EC 2.7.10.2]
- FN1 (125172662): fibronectin isoform X1 [K05717]
- ITGB1 (125170118): integrin beta-1 [K05719]
- PTK2 (125156382): focal adhesion kinase 1 isoform X1 [K05725; EC 2.7.10.2]
- VAV2 (125150066): guanine nucleotide exchange factor VAV2 isoform X1 [K05730]
- VAV1 (125155191): proto-oncogene vav isoform X1 [K05730]
- VAV3 (125172425): guanine nucleotide exchange factor VAV3 [K05730]
- TIAM1 (125174832): rho guanine nucleotide exchange factor TIAM1 isoform X1 [K05731]
- SLC9A1 (125173276): sodium/hydrogen exchanger 1 [K05742]
- PXN (125149468): paxillin isoform X1 [K05760]
- RDX (125176808): radixin isoform X1 [K05762]
- MSN (125157543): moesin isoform X1 [K05763]
- PLCG2 (125152537): 1-phosphatidylinositol 4,5-bisphosphate phosphodiesterase gamma-2 [K05859; EC 3.1.4.11]
- PLCE1 (125147489): 1-phosphatidylinositol 4,5-bisphosphate phosphodiesterase epsilon-1 isoform X1 [K05860; EC 3.1.4.11]
- HCLS1 (125175487): cortactin [K06106]
- CTTN (125176573): cortactin [K06106]
- PTCH1 (125150324): protein patched homolog 1 isoform X1 [K06225]
- SMO (125160608): smoothened homolog [K06226]
- COL1A1 (125158627): collagen alpha-1(I) chain isoform X1 [K06236]
- COL1A2 (125161150): collagen alpha-2(I) chain [K06236]
- VTN (125152079): vitronectin [K06251]
- HSPG2 (125171965): basement membrane-specific heparan sulfate proteoglycan core protein isoform X1 [K06255]
- CD44 (125147105): CD44 antigen isoform X1 [K06256]
- SDC1 (125161994): syndecan-1 [K06257]
- PPP1CA (125147138): serine/threonine-protein phosphatase PP1-alpha catalytic subunit [K06269; EC 3.1.3.16]
- PPP1CC (125149178): serine/threonine-protein phosphatase PP1-gamma catalytic subunit [K06269; EC 3.1.3.16]
- PPP1CB (125161644): serine/threonine-protein phosphatase PP1-beta catalytic subunit [K06269; EC 3.1.3.16]
- PPP1R12A (125169821): protein phosphatase 1 regulatory subunit 12A isoform X1 [K06270]
- PDPK1 (125153912): 3-phosphoinositide-dependent protein kinase 1 isoform X1 [K06276; EC 2.7.11.1]
- CAV1 (125160281): caveolin-1 [K06278]
- ITGA2 (125172671): integrin alpha-2 isoform X1 [K06481]
- ITGA5 (125170000): integrin alpha-5 [K06484]
- ITGAV (125172290): integrin alpha-V isoform X1 [K06487]
- ITGB3 (125152049): integrin beta-3 [K06493]
- CD63 (125171330): CD63 antigen [K06497]
- ITGB5 (125174964): integrin beta-5 [K06588]
- CDKN1A (125166021): cyclin-dependent kinase inhibitor 1 [K06625]
- MDM2 (125170075): E3 ubiquitin-protein ligase Mdm2 isoform X1 [K06643; EC 2.3.2.27]
- MTOR (125172574): serine/threonine-protein kinase mTOR isoform X1 [K07203; EC 2.7.11.1]
- PTPN11 (125149114): tyrosine-protein phosphatase non-receptor type 11 [K07293; EC 3.1.3.48]
- 125174008: tyrosine-protein phosphatase non-receptor type 11 [K07293; EC 3.1.3.48]
- ARHGEF12 (125176386): rho guanine nucleotide exchange factor 12 isoform X1 [K07532]
- KRAS (125170295): GTPase KRas [K07827]
- NRAS (125171937): GTPase NRas [K07828]
- RRAS (125152929): ras-related protein R-Ras [K07829]
- RRAS2 (125176071): ras-related protein R-Ras2 isoform X1 [K07830]
- MRAS (125175368): Ras-related protein M-Ras [K07831]
- HPSE (125164291): heparanase [K07964; EC 3.2.1.166]
- HPSE2 (125148410): heparanase 2 [K07965; EC 3.2.1.-]
- EZR (125165336): ezrin isoform X1 [K08007]
- GPC1 (125158919): glypican 1 [K08107]
- GPC3 (125157851): glypican 3 [K08109]
- LUM (125171184): lumican [K08122]
- HIF1A (125167832): hypoxia-inducible factor 1-alpha [K08268]
- HBEGF (125176430): heparin-binding EGF-like growth factor [K08523]
- ESR1 (125166385): estrogen receptor isoform X1 [K08550]
- ARAF (125157334): serine/threonine-protein kinase A-Raf [K08845; EC 2.7.11.1]
- TWIST2 (125158897): twist-related protein 2 [K09069]
- TWIST1 (125160205): twist-related protein 1 [K09069]
- TFAP4 (125154775): transcription factor AP-4 isoform X1 [K09108]
- ANK2 (125163608): ankyrin-2 [K09255]
- ANK3 (125147899): ankyrin-3 [K09259]
- HOXD10 (125173825): homeobox protein Hox-D10 [K09295]
- HSPB2 (125176287): heat shock protein beta-2 [K09543]
- GAB1 (125163757): GRB2-associated-binding protein 1 [K09593]
- TLR2 (125163954): toll-like receptor 2 [K10159]
- TLR4 (125150458): toll-like receptor 4 isoform X1 [K10160]
- 125163096: homeobox protein NANOG-like [K10164]
- 125163845: LOW QUALITY PROTEIN: homeobox protein NANOG-like [K10164]
- NANOG (125171080): homeobox protein NANOG isoform X1 [K10164]
- ANK1 (125163403): ankyrin-1 [K10380]
- SHH (125154159): sonic hedgehog protein [K11988]
- IHH (125172847): indian hedgehog [K11989]
- PPP1R12B (125155200): protein phosphatase 1 regulatory subunit 12B isoform X1 [K12329]
- ARHGEF1 (125152627): rho guanine nucleotide exchange factor 1 isoform X1 [K12330]
- FRS2 (125170357): fibroblast growth factor receptor substrate 2 [K12461]
- DDX5 (125151739): probable ATP-dependent RNA helicase DDX5 isoform X1 [K12823; EC 5.6.2.7]
- CAV2 (125160280): caveolin-2 isoform X1 [K12958]
- CAV3 (125160428): caveolin-3 [K12959]
- TGFB1 (125152868): transforming growth factor beta-1 proprotein isoform X1 [K13375]
- TGFB2 (125155525): transforming growth factor beta-2 proprotein isoform X1 [K13376]
- IGF2 (125146892): insulin-like growth factor II isoform X1 [K13769]
- SDC2 (125156315): syndecan-2 [K16336]
- SDC4 (125162057): syndecan 4 [K16338]
- IQGAP1 (125167700): ras GTPase-activating-like protein IQGAP1 [K16848]
- THBS1 (125168227): thrombospondin-1 [K16857]
- PDCD4 (125147465): programmed cell death protein 4 [K16865]
- TIMP3 (125169737): metalloproteinase inhibitor 3 [K16866]
- NUDT16L1 (125154258): NUDT16-like protein 1 [K16867]
- ROCK2 (125158293): rho-associated protein kinase 2 isoform X1 [K17388; EC 2.7.11.39]
- PPP1R12C (125152784): protein phosphatase 1 regulatory subunit 12C isoform X1 [K17457]
- FGF2 (125164816): LOW QUALITY PROTEIN: fibroblast growth factor 2 [K18497]
- PRKCB (125154310): protein kinase C beta type isoform X1 [K19662; EC 2.7.11.13]
- PRKCG (125153700): protein kinase C gamma type isoform X1 [K19663; EC 2.7.11.13]
